# Protein homeostasis > autophagy > phagophore expansion > ATG12-ATG5-ATG16 conjugation system

Organism: Phyllostachys edulis
Source: MapMan bin assignment (PLAZA 5.0)

Protein homeostasis > autophagy > phagophore expansion > ATG12-ATG5-ATG16 conjugation system > ubiquitin-fold protein (ATG12) (1):
PH02Gene02619

Protein homeostasis > autophagy > phagophore expansion > ATG12-ATG5-ATG16 conjugation system > regulatory factor (ATG5) (2):
- PH02Gene05640
- PH02Gene31140

Protein homeostasis > autophagy > phagophore expansion > ATG12-ATG5-ATG16 conjugation system > regulatory factor (ATG16) (2):
PH02Gene14076, PH02Gene30895

Protein homeostasis > autophagy > phagophore expansion > ATG12-ATG5-ATG16 conjugation system > ATG12-conjugation E2 protein (ATG10) (2):
- PH02Gene06672
- PH02Gene24437

Identifier: 19.3.3.3
Parent bin: Protein homeostasis > autophagy > phagophore expansion
Child terms with annotated genes: Protein homeostasis > autophagy > phagophore expansion > ATG12-ATG5-ATG16 conjugation system > ubiquitin-fold protein (ATG12) (1); Protein homeostasis > autophagy > phagophore expansion > ATG12-ATG5-ATG16 conjugation system > regulatory factor (ATG5) (2); Protein homeostasis > autophagy > phagophore expansion > ATG12-ATG5-ATG16 conjugation system > regulatory factor (ATG16) (2); Protein homeostasis > autophagy > phagophore expansion > ATG12-ATG5-ATG16 conjugation system > ATG12-conjugation E2 protein (ATG10) (2)
